Gluconeogenesis in Francisella tularensis subsp. tularensis SCHU S4

Class: Carbohydrate biosynthesis. Proteins placed by automatic annotation (unreviewed entries).

Member: phosphoenolpyruvate carboxykinase (ATP) (EC 4.1.1.49). Genes: pckA (FTT_0449, Q5NHK5)
  oxaloacetate + ATP = phosphoenolpyruvate + ADP + CO2 [RHEA:18617]
